Benzoate degradation - Humibacter sp. BT305
KEGG pathway hum00362
Organism: Humibacter sp. BT305 (Prokaryotes > Bacteria > Actinomycetota > Humibacter)
The steps and any description are KEGG's general ones. This genome's genes are matched to them by orthology.
Class: Metabolism > Xenobiotics biodegradation and metabolism

Reactions
2-Oxo-2,3-dihydrofuran-5-acetate => 3-Oxoadipate. 2-Oxo-2,3-dihydrofuran-5-acetate + H2O <=> 3-Oxoadipate (R02991, EC 3.1.1.24). Catalysed by 3-oxoadipate enol-lactonase: DVJ78_12605.
Catechol => 2-Hydroxymuconate semialdehyde. Catechol + Oxygen <=> 2-Hydroxymuconate semialdehyde (R00816, EC 1.13.11.2). Catalysed by catechol 2,3-dioxygenase: DVJ78_05810.
3-Oxoadipyl-CoA => Succinyl-CoA + Acetyl-CoA. Succinyl-CoA + Acetyl-CoA <=> CoA + 3-Oxoadipyl-CoA (R00829, EC 2.3.1.16). Catalysed by acetyl-CoA acyltransferase: DVJ78_11255.
2-Carboxy-2,5-dihydro-5-oxofuran-2-acetate <=> 2-Oxo-2,3-dihydrofuran-5-acetate. 2-Carboxy-2,5-dihydro-5-oxofuran-2-acetate <=> 2-Oxo-2,3-dihydrofuran-5-acetate + CO2 (R03470, EC 4.1.1.44). Catalysed by 4-carboxymuconolactone decarboxylase: DVJ78_04860.
3,4-Dihydroxybenzoate => 4-Carboxy-2-hydroxymuconate semialdehyde. 3,4-Dihydroxybenzoate + Oxygen <=> 4-Carboxy-2-hydroxymuconate semialdehyde (R01632, EC 1.13.11.8). Catalysed by protocatechuate 4,5-dioxygenase, beta chain: DVJ78_05880.
3-Oxopimeloyl-CoA => Glutaryl-CoA. 3-Oxopimeloyl-CoA + CoA <=> Glutaryl-CoA + Acetyl-CoA (R05586, EC 2.3.1.16). Catalysed by acetyl-CoA acyltransferase: DVJ78_11255.
Glutaryl-CoA => Crotonoyl-CoA. Glutaryl-CoA + Electron-transferring flavoprotein <=> Crotonoyl-CoA + Reduced electron-transferring flavoprotein + CO2 (R02488, EC 1.3.8.6). Catalysed by glutaryl-CoA dehydrogenase: DVJ78_17150, DVJ78_08075.
(S)-3-Hydroxybutanoyl-CoA => Acetoacetyl-CoA. (S)-3-Hydroxybutanoyl-CoA + NADP+ <=> Acetoacetyl-CoA + NADPH + H+ (R01976, EC 1.1.1.157). Catalysed by 3-hydroxybutyryl-CoA dehydrogenase: DVJ78_07380, DVJ78_18510.
Acetoacetyl-CoA => Acetyl-CoA. 2 Acetyl-CoA <=> CoA + Acetoacetyl-CoA (R00238, EC 2.3.1.16, 2.3.1.9). Catalysed by acetyl-CoA C-acetyltransferase: DVJ78_00055; acetyl-CoA acyltransferase: DVJ78_11255.
3-Sulfocatechol => 2-Hydroxymuconate. 3-Sulfocatechol + Oxygen + H2O <=> 2-Hydroxymuconate + Sulfite (R07795, EC 1.13.11.2). Catalysed by catechol 2,3-dioxygenase: DVJ78_05810.
